MapMan bin: Lipid metabolism > glycerolipid biosynthesis > phosphatidylglycerol > CDP-diacylglycerol synthase
Species: Triticum aestivum
Database: MapMan bin assignment (PLAZA 5.0)
Identifier: 5.2.7.1
Parent bin: Lipid metabolism > glycerolipid biosynthesis > phosphatidylglycerol

Genes assigned to this bin (8):
LOC123136003, LOC123070834, LOC123179856, LOC123103438, LOC123062104, LOC123185493, LOC123079225, LOC123132016
